# Methane metabolism - Rhodoluna sp. KAS3
KEGG pathway rhok00680
Organism: Rhodoluna sp. KAS3 (Prokaryotes > Bacteria > Actinomycetota > Rhodoluna)
Projected from a reference pathway through KEGG orthologs, so not all of it need apply to this organism.
Only part of this genome's gene assignments is listed here.
Class: Metabolism > Energy metabolism

Serine biosynthesis, glycerate-3P => serine (module M00020, partly present)
1. 3-Phospho-D-glycerate => 3-Phosphonooxypyruvate. 3-Phospho-D-glycerate + NAD+ <=> 3-Phosphonooxypyruvate + NADH + H+ (R01513, EC 1.1.1.95). Catalysed by D-3-phosphoglycerate dehydrogenase / 2-oxoglutarate reductase: RKAS3_03060.
2. 3-Phosphonooxypyruvate => O-Phospho-L-serine. O-Phospho-L-serine + 2-Oxoglutarate <=> 3-Phosphonooxypyruvate + L-Glutamate (R04173, EC 2.6.1.52). Catalysed by phosphoserine aminotransferase: serC (RKAS3_09790).
3. O-Phospho-L-serine => L-Serine. Reaction R00582.

Further reactions
Glycine => L-Serine. 5,10-Methylenetetrahydrofolate + Glycine + H2O <=> Tetrahydrofolate + L-Serine (R00945, EC 2.1.2.1). Catalysed by glycine hydroxymethyltransferase: glyA1 (RKAS3_02070).
2-Phospho-D-glycerate <=> Phosphoenolpyruvate. 2-Phospho-D-glycerate <=> Phosphoenolpyruvate + H2O (R00658, EC 4.2.1.11). Catalysed by enolase 1/2/3: eno1 (RKAS3_09490).
Acetate <=> Acetyl-CoA. ATP + Acetate + CoA <=> AMP + Diphosphate + Acetyl-CoA (R00235, EC 6.2.1.1). Catalysed by acetyl-CoA synthetase: acsA (RKAS3_10540).
L-Serine => 5,10-Methylenetetrahydromethanopterin. L-Serine + 5,6,7,8-Tetrahydromethanopterin <=> 5,10-Methylenetetrahydromethanopterin + Glycine + H2O (R09099, EC 2.1.2.1). Catalysed by glycine hydroxymethyltransferase: glyA1.
2-Phospho-D-glycerate <=> 3-Phospho-D-glycerate (R01518, EC 5.4.2.11). Catalysed by 2,3-bisphosphoglycerate-dependent phosphoglycerate mutase: gpm (RKAS3_10040).
